Organism: Rattus norvegicus (translated from human by orthology)
Evidence: text mining, prediction, high-throughput screens or automatic expansion of pathway diagrams; not curated as such by hand

Text-mined or predicted regulation:
- Transcription factors without a cited paper, each regulates transcription of [this gene product]: A0A8I5ZMQ8, Egr1, Fos, Foxa1, Foxp1, Hnf4a [PAZAR, DoRothEA confidence D]; Tfap2c [ARACNe-GTEx, PAZAR, DoRothEA confidence D]

Target: A6INN3
Identifier: A6INN3